L-methionine biosynthesis via de novo pathway in Schleiferia thermophila

Class: Amino-acid biosynthesis. Proteins placed by automatic annotation (unreviewed entries).

Sub-pathway: L-homoserine from L-aspartate
Step 1 of 3: aspartate kinase (EC 2.7.2.4). Genes: DES35_102333 (A0A369A722)
  L-aspartate + ATP = 4-phospho-L-aspartate + ADP [RHEA:23776]
Step 2 of 3: aspartate-semialdehyde dehydrogenase (EC 1.2.1.11). Genes: asd (DES35_101961, A0A369A952)
  L-aspartate 4-semialdehyde + phosphate + NADP(+) = 4-phospho-L-aspartate + NADPH + H(+) [RHEA:24284]

Sub-pathway: L-methionine from L-homocysteine (MetH route)
Step 1 of 1: methionine synthase (EC 2.1.1.13). Genes: DES35_102131 (A0A369A383)
  (6S)-5-methyl-5,6,7,8-tetrahydrofolate + L-homocysteine = (6S)-5,6,7,8-tetrahydrofolate + L-methionine [RHEA:11172]
